A KEGG organism pathway
Organism: Antarcticibacterium flavum (Prokaryotes > Bacteria > Bacteroidota > Antarcticibacterium)
Genes are placed on KEGG's reference pathway by orthology. The organism may not use every step.

Reaction sequence 1
Step 1: UMP <=> UDP. ATP + UMP <=> ADP + UDP (R00158, EC 2.7.4.22). Catalysed by uridylate kinase: FHG64_11200.
Step 2: UDP <=> UTP. ATP + UDP <=> ADP + UTP (R00156, EC 2.7.4.6). Catalysed by nucleoside-diphosphate kinase: FHG64_17075.
Step 3: UTP => CTP. ATP + UTP + Ammonia <=> ADP + Orthophosphate + CTP (R00571, EC 6.3.4.2). Catalysed by CTP synthase: FHG64_16615. Alternatively: ATP + UTP + L-Glutamine + H2O <=> ADP + Orthophosphate + CTP + L-Glutamate (R00573, EC 6.3.4.2). Catalysed by CTP synthase: FHG64_16615.
Step 4: CTP <=> CDP. ATP + CDP <=> ADP + CTP (R00570, EC 2.7.4.6). Catalysed by nucleoside-diphosphate kinase: FHG64_17075.

Reaction sequence 2
Step 1: ADP => dADP. dADP + Thioredoxin disulfide + H2O <=> Thioredoxin + ADP (R02017, EC 1.17.4.1). Catalysed by ribonucleoside-diphosphate reductase alpha chain: FHG64_00065, FHG64_05135, FHG64_18980; ribonucleoside-diphosphate reductase beta chain: FHG64_05130, FHG64_08480.
Step 2: dADP => dATP. ATP + dADP <=> ADP + dATP (R01137, EC 2.7.4.6). Catalysed by nucleoside-diphosphate kinase: FHG64_17075.
Step 3: New starting compound: GDP => dGDP. dGDP + Thioredoxin disulfide + H2O <=> GDP + Thioredoxin (R02019, EC 1.17.4.1). Catalysed by ribonucleoside-diphosphate reductase alpha chain: FHG64_00065, FHG64_05135, FHG64_18980; ribonucleoside-diphosphate reductase beta chain: FHG64_05130, FHG64_08480.
Step 4: dGDP => dGTP. ATP + dGDP <=> ADP + dGTP (R01857, EC 2.7.4.6). Catalysed by nucleoside-diphosphate kinase: FHG64_17075.
Step 5: New starting compound: CDP => dCDP. dCDP + Thioredoxin disulfide + H2O <=> Thioredoxin + CDP (R02024, EC 1.17.4.1). Catalysed by ribonucleoside-diphosphate reductase alpha chain: FHG64_00065, FHG64_05135, FHG64_18980; ribonucleoside-diphosphate reductase beta chain: FHG64_05130, FHG64_08480.
Step 6: dCDP <=> dCTP. ATP + dCDP <=> ADP + dCTP (R02326, EC 2.7.4.6). Catalysed by nucleoside-diphosphate kinase: FHG64_17075.
Step 7: New starting compound: UDP => dUDP. dUDP + Thioredoxin disulfide + H2O <=> Thioredoxin + UDP (R02018, EC 1.17.4.1). Catalysed by ribonucleoside-diphosphate reductase alpha chain: FHG64_00065, FHG64_05135, FHG64_18980; ribonucleoside-diphosphate reductase beta chain: FHG64_05130, FHG64_08480.
Step 8: dUDP <=> dUTP. ATP + dUDP <=> ADP + dUTP (R02331, EC 2.7.4.6). Catalysed by nucleoside-diphosphate kinase: FHG64_17075.

Reaction sequence 3
Step 1: L-Glutamine => Carbamoyl phosphate. 2 ATP + L-Glutamine + HCO3- + H2O <=> 2 ADP + Orthophosphate + L-Glutamate + Carbamoyl phosphate (R00575, EC 6.3.5.5). Catalysed by carbamoyl-phosphate synthase large subunit: carB (FHG64_18635); carbamoyl-phosphate synthase small subunit: carA (FHG64_06965).
Step 2: Carbamoyl phosphate => N-Carbamoyl-L-aspartate. Carbamoyl phosphate + L-Aspartate <=> Orthophosphate + N-Carbamoyl-L-aspartate (R01397, EC 2.1.3.2). Catalysed by aspartate carbamoyltransferase catalytic subunit: FHG64_02125.
Step 3: N-Carbamoyl-L-aspartate <=> (S)-Dihydroorotate. (S)-Dihydroorotate + H2O <=> N-Carbamoyl-L-aspartate (R01993, EC 3.5.2.3). Catalysed by dihydroorotase: FHG64_11260, FHG64_18825.
Step 4: (S)-Dihydroorotate <=> Orotate. (S)-Dihydroorotate + Quinone <=> Orotate + Hydroquinone (R01868, EC 1.3.5.2). Catalysed by dihydroorotate dehydrogenase: FHG64_03395, FHG64_14030.
Step 5: Orotate + 5-Phospho-alpha-D-ribose 1-diphosphate <=> Orotidine 5'-phosphate. Orotidine 5'-phosphate + Diphosphate <=> Orotate + 5-Phospho-alpha-D-ribose 1-diphosphate (R01870, EC 2.4.2.10). Catalysed by orotate phosphoribosyltransferase: FHG64_13905.
Step 6: Orotidine 5'-phosphate => UMP. Orotidine 5'-phosphate <=> UMP + CO2 (R00965, EC 4.1.1.23). Catalysed by orotidine-5'-phosphate decarboxylase: pyrF (FHG64_04970).

Reaction sequence 4 (genes listed for only part of it)
Step 1: UDP => dUDP. Reaction R02018 (FHG64_00065, FHG64_05135, FHG64_18980, FHG64_05130, FHG64_08480), as in step 7 of reaction sequence 2.
Step 2: dUDP <=> dUTP. Reaction R02331 (FHG64_17075), as in step 8 of reaction sequence 2.
Step 3: dUTP => dUMP. dUTP + H2O <=> dUMP + Diphosphate (R02100, EC 3.6.1.23). Catalysed by dUTP diphosphatase: FHG64_09305.
Step 4: dUMP => dTMP. dUMP + 5,10-Methylenetetrahydrofolate <=> Dihydrofolate + dTMP (R02101, EC 2.1.1.45). Catalysed by thymidylate synthase: FHG64_05840.
Step 5: dTMP => dTDP. Reaction R02094. No gene is listed for this step.
Step 6: dTDP <=> dTTP. ATP + dTDP <=> ADP + dTTP (R02093, EC 2.7.4.6). Catalysed by nucleoside-diphosphate kinase: FHG64_17075.

Further reactions
* 3-Oxopropanoate => 3-Hydroxypropanoate. 3-Hydroxypropanoate + NADP+ <=> 3-Oxopropanoate + NADPH + H+ (R09289, EC 1.1.1.-). Catalysed by 3-hydroxy acid dehydrogenase / malonic semialdehyde reductase: FHG64_09095.
* Uracil => UMP. UMP + Diphosphate <=> Uracil + 5-Phospho-alpha-D-ribose 1-diphosphate (R00966, EC 2.4.2.9). Catalysed by uracil phosphoribosyltransferase: FHG64_01525; pyrimidine operon attenuation protein / uracil phosphoribosyltransferase: pyrR (FHG64_02130), FHG64_14185.
* UMP => Uridine. UMP + H2O <=> Uridine + Orthophosphate (R00963, EC 3.1.3.5). Catalysed by 5'-nucleotidase: FHG64_14445; 5'-nucleotidase: FHG64_06015; 5'/3'-nucleotidase: surE (FHG64_07630), surE (FHG64_17345).
* Uridine => UMP. ATP + Uridine <=> ADP + UMP (R00964, EC 2.7.1.48). Catalysed by uridine kinase: FHG64_17180.
* Uridine => UMP. UTP + Uridine <=> UDP + UMP (R00967). Catalysed by uridine kinase: FHG64_17180.
* Uridine => UMP. GTP + Uridine <=> GDP + UMP (R00968, EC 2.7.1.48). Catalysed by uridine kinase: FHG64_17180.
* Uridine => UMP. ITP + Uridine <=> IDP + UMP (R00970). Catalysed by uridine kinase: FHG64_17180.
* Uridine <=> Uracil. Uridine + Orthophosphate <=> Uracil + alpha-D-Ribose 1-phosphate (R01876, EC 2.4.2.3). Catalysed by uridine phosphorylase: FHG64_01195.
* Uridine => UMP. dGTP + Uridine <=> dGDP + UMP (R01880). Catalysed by uridine kinase: FHG64_17180.
* Uridine => UMP. dTTP + Uridine <=> dTDP + UMP (R02097). Catalysed by uridine kinase: FHG64_17180.
* Uridine => UMP. dCTP + Uridine <=> dCDP + UMP (R02327). Catalysed by uridine kinase: FHG64_17180.
* Uridine => UMP. dUTP + Uridine <=> dUDP + UMP (R02332). Catalysed by uridine kinase: FHG64_17180.
* dUMP => Deoxyuridine. dUMP + H2O <=> Deoxyuridine + Orthophosphate (R02102, EC 3.1.3.5). Catalysed by 5'-nucleotidase: FHG64_14445; 5'-nucleotidase: FHG64_06015; 5'/3'-nucleotidase: surE.
* Deoxyuridine => dUMP. ATP + Deoxyuridine <=> ADP + dUMP (R02099, EC 2.7.1.21). Catalysed by thymidine kinase: FHG64_09925.
* Deoxyuridine <=> Uracil. Deoxyuridine + Orthophosphate <=> Uracil + 2-Deoxy-D-ribose 1-phosphate (R02484, EC 2.4.2.3). Catalysed by uridine phosphorylase: FHG64_01195.
* dTMP => Thymidine. dTMP + H2O <=> Thymidine + Orthophosphate (R01569, EC 3.1.3.5). Catalysed by 5'-nucleotidase: FHG64_14445; 5'-nucleotidase: FHG64_06015; 5'/3'-nucleotidase: surE.
* Thymidine => dTMP. ATP + Thymidine <=> ADP + dTMP (R01567, EC 2.7.1.21). Catalysed by thymidine kinase: FHG64_09925.
* dTTP => dTMP. dTTP + H2O <=> dTMP + Diphosphate (R11323, EC 3.6.1.-). Catalysed by nucleoside triphosphate pyrophosphatase: maf (FHG64_01980).
* UTP => UMP. UTP + H2O <=> UMP + Diphosphate (R00662, EC 3.6.1.-). Catalysed by nucleoside triphosphate pyrophosphatase: maf.
* CTP => CMP. CTP + H2O <=> CMP + Diphosphate (R00515, EC 3.6.1.-). Catalysed by nucleoside triphosphate pyrophosphatase: maf.
* Cytidine => CMP. ATP + Cytidine <=> ADP + CMP (R00513, EC 2.7.1.48). Catalysed by uridine kinase: FHG64_17180.
* CMP => Cytidine. CMP + H2O <=> Cytidine + Orthophosphate (R00511, EC 3.1.3.5). Catalysed by 5'-nucleotidase: FHG64_14445; 5'-nucleotidase: FHG64_06015; 5'/3'-nucleotidase: surE.
* Cytidine => CMP. UTP + Cytidine <=> UDP + CMP (R00516). Catalysed by uridine kinase: FHG64_17180.
* CMP <=> CDP. ATP + CMP <=> ADP + CDP (R00512, EC 2.7.4.25). Catalysed by CMP/dCMP kinase: FHG64_02140.
* dCMP => dUMP. dCMP + H2O <=> dUMP + Ammonia (R01663, EC 3.5.4.12). Catalysed by dCMP deaminase: FHG64_08425.
* dCMP => Deoxycytidine. dCMP + H2O <=> Deoxycytidine + Orthophosphate (R01664, EC 3.1.3.5). Catalysed by 5'-nucleotidase: FHG64_14445; 5'-nucleotidase: FHG64_06015; 5'/3'-nucleotidase: surE.
* Deoxycytidine => dCMP. ATP + Deoxycytidine <=> ADP + dCMP (R01666, EC 2.7.1.74). Catalysed by deoxyadenosine/deoxycytidine kinase: FHG64_05760.
* dCMP <=> dCDP. ATP + dCMP <=> ADP + dCDP (R01665, EC 2.7.4.25). Catalysed by CMP/dCMP kinase: FHG64_02140.
* 2'-Deoxy-5-hydroxymethylcytidine-5'-diphosphate => 2'-Deoxy-5-hydroxymethylcytidine-5'-triphosphate. 2'-Deoxy-5-hydroxymethylcytidine-5'-diphosphate + ATP <=> 2'-Deoxy-5-hydroxymethylcytidine-5'-triphosphate + ADP (R00139, EC 2.7.4.6). Catalysed by nucleoside-diphosphate kinase: FHG64_17075.
* Deoxycytidine => Deoxyuridine. Deoxycytidine + H2O <=> Deoxyuridine + Ammonia (R02485, EC 3.5.4.5). Catalysed by cytidine deaminase: cdd (FHG64_07340).
* Cytidine => CMP. GTP + Cytidine <=> GDP + CMP (R00517, EC 2.7.1.48). Catalysed by uridine kinase: FHG64_17180.
* Cytidine => CMP. dATP + Cytidine <=> dADP + CMP (R01548). Catalysed by uridine kinase: FHG64_17180.
* Cytidine => Uridine. Cytidine + H2O <=> Uridine + Ammonia (R01878, EC 3.5.4.5). Catalysed by cytidine deaminase: cdd.
* Cytidine => CMP. dGTP + Cytidine <=> dGDP + CMP (R02091). Catalysed by uridine kinase: FHG64_17180.
* Cytidine => CMP. dCTP + Cytidine <=> dCDP + CMP (R02371). Catalysed by uridine kinase: FHG64_17180.
* Cytidine => CMP. dUTP + Cytidine <=> dUDP + CMP (R02372). Catalysed by uridine kinase: FHG64_17180.
* 3'-UMP => Uridine. 3'-UMP + H2O <=> Uridine + Orthophosphate (R01877, EC 3.1.3.6). Catalysed by 5'/3'-nucleotidase: surE.
* 3'-CMP => Cytidine. 3'-CMP + H2O <=> Cytidine + Orthophosphate (R02370, EC 3.1.3.6). Catalysed by 5'/3'-nucleotidase: surE.

Compounds on the reference map, across all species
UDP; DNA; RNA; CMP; CTP; L-Glutamine; UTP; Urea; beta-Alanine; UMP; Uracil; CDP; 5-Phospho-alpha-D-ribose 1-diphosphate; Carbamoyl phosphate; Thymine; Thymidine; 3-Oxopropanoate; dCMP; Orotate; Uridine; (S)-Dihydroorotate; dTDP; dTMP; dUMP; Cytosine; Malonate; 5,6-Dihydrouracil; N-Carbamoyl-L-aspartate; dCTP; dTTP; dUTP; Cytidine; Deoxyuridine; 2-Deoxy-D-ribose 1-phosphate; dCDP; Barbiturate; Deoxycytidine; 3',5'-Cyclic CMP; 3-Hydroxypropanoate; Orotidine 5'-phosphate; Pseudouridine 5'-phosphate; (R)-3-Amino-2-methylpropanoate; dUDP; 3'-UMP; Carbamate; Pseudouridine; Methylmalonate; 2',3'-Cyclic CMP; 2',3'-Cyclic UMP; 5-Methylcytosine; 3-Ureidopropionate; 5-Hydroxymethyldeoxycytidylate; 5-Methylbarbiturate; 3'-CMP; P1,P4-Bis(5'-uridyl) tetraphosphate; 2'-Deoxy-5-hydroxymethylcytidine-5'-diphosphate; 2'-Deoxy-5-hydroxymethylcytidine-5'-triphosphate; 3-Oxo-3-ureidopropanoate; (Z)-3-Ureidoacrylate peracid; (Z)-3-Peroxyaminoacrylate; Aminoacrylate; Ureidoacrylate; 3-Oxo-3-ureidoisobutyrate; (R)-5,6-Dihydrothymine; (R)-3-Ureidoisobutyrate; 3',5'-Cyclic UMP

This pathway is Pyrimidine metabolism - Antarcticibacterium flavum.
KEGG pathway afla00240
Class: Metabolism > Nucleotide metabolism

Modules complete in this genome
* Pyrimidine ribonucleotide biosynthesis, UMP => UDP/UTP,CDP/CTP (M00052)
* Deoxyribonucleotide biosynthesis, ADP/GDP/CDP/UDP => dATP/dGTP/dCTP/dUTP (M00053)

Related pathways
* Pentose phosphate pathway; Arginine biosynthesis; Alanine, aspartate and glutamate metabolism; Valine, leucine and isoleucine degradation; beta-Alanine metabolism
